Longevity regulating pathway - multiple species - Neogale vison (American mink)
KEGG pathway nvs04213
Organism: Neogale vison (American mink) (Eukaryotes > Animals > Mammals > Carnivora)
The steps and any description are KEGG's general ones. This genome's genes are matched to them by orthology.
Class: Organismal Systems > Aging

[Interactions and regulation (reference wiring, genes placed by orthology)]
  INS activates INSR.
  INSR activates IRS1 group (IRS1, IRS2, IRS4, 122896052 [IRS3]).
  IRS1 group activates PIK3CD group (PIK3CD, PIK3CA, PIK3CB, PIK3R3, PIK3R2, PIK3R1).
  PIK3CD group activates Phosphatidylinositol-3,4,5-trisphosphate.
  Phosphatidylinositol-3,4,5-trisphosphate activates AKT1/AKT2/AKT3.
  AKT1/AKT2/AKT3 activates ADCY1 group (ADCY1, ADCY2, ADCY3, ADCY4, ADCY5, ADCY6, ADCY7, ADCY8, ADCY9).
  AKT1/AKT2/AKT3 inhibits FOXO1/FOXO3 by phosphorylation.
  AKT1/AKT2/AKT3 activates MTOR/RPTOR/AKT1S1 by phosphorylation.
  AKT1/AKT2/AKT3 indirectly activates PRKAA1 group (PRKAA1, PRKAA2, PRKAB2, PRKAB1, PRKAG1, PRKAG3, PRKAG2).
  ADCY1 group activates 3',5'-Cyclic AMP.
  3',5'-Cyclic AMP activates PRKACB/PRKACA.
  PRKACB/PRKACA inhibits FOXO1/FOXO3 by phosphorylation.
  FOXO1/FOXO3 induces expression of SOD2, CAT and ATG5.
  PRKAA1 group inhibits MTOR/RPTOR/AKT1S1.
  MTOR/RPTOR/AKT1S1 activates RPS6KB1/RPS6KB2 by phosphorylation.
  IGF1 activates IGF1R.
  IGF1R activates HRAS group (HRAS, KRAS, NRAS, 122899136 [NRAS]).
  HRAS group activates PIK3CD group.
  INS/IGF1 activates IGF1R.
  IGF1R activates IRS1 and PIK3CD group.
  IRS1 activates PIK3CD group.
  AKT1/AKT2/AKT3 inhibits FOXO3 by phosphorylation.
  AKT1/AKT2/AKT3 activates MTOR/RPTOR by phosphorylation.
  FOXO3 induces expression of SOD2/SOD1 and HSPA8 group (HSPA8, CRYAB, 122905415 [HSPA1_6_8], 122911515 [HSPA1_6_8], 122911522 [HSPA1_6_8]).
  MTOR/RPTOR activates RPS6KB1/RPS6KB2 by phosphorylation.
  MTOR/RPTOR inhibits EIF4EBP2.
  EIF4EBP2 induces expression of SOD2/SOD1 and HSPA8 group.
  SIRT1 activates FOXO1/FOXO3.
  PRKAA1 group inhibits MTOR/RPTOR.
  HDAC1/HDAC2/122912289 [HDAC1_2] indirectly inhibits SIRT1.
  INSR activates IRS1 and PIK3CD/PIK3CA/PIK3CB.
  IRS1 activates PIK3CD/PIK3CA/PIK3CB.
  PIK3CD/PIK3CA/PIK3CB activates Phosphatidylinositol-3,4,5-trisphosphate.
  RPS6KB1/RPS6KB2 inhibits FOXA2.
  FOXA2 induces expression of SOD2 and CAT.
  FOXO3 induces expression of SOD2 and CAT.
  SIRT1 activates FOXO3.

[Genes]
  PIK3CD (122899425): phosphatidylinositol 4,5-bisphosphate 3-kinase catalytic subunit delta isoform isoform X1 [K00922; EC 2.7.1.153]
  PIK3CA (122908712): phosphatidylinositol 4,5-bisphosphate 3-kinase catalytic subunit alpha isoform [K00922; EC 2.7.1.153]
  PIK3CB (122908899): phosphatidylinositol 4,5-bisphosphate 3-kinase catalytic subunit beta isoform [K00922; EC 2.7.1.153]
  PIK3R3 (122899916): phosphatidylinositol 3-kinase regulatory subunit gamma [K02649]
  PIK3R2 (122909588): phosphatidylinositol 3-kinase regulatory subunit beta [K02649]
  PIK3R1 (122918946): phosphatidylinositol 3-kinase regulatory subunit alpha isoform X1 [K02649]
  HRAS (122913220): GTPase HRas isoform X1 [K02833]
  122905415: heat shock cognate 71 kDa protein-like [K03283]
  122911515: heat shock 70 kDa protein 1 [K03283]
  122911522: heat shock 70 kDa protein 1-like [K03283]
  HSPA8 (122912388): heat shock cognate 71 kDa protein [K03283]
  CLPB (122912618): ATP-dependent Clp protease ATP-binding subunit ClpB [K03695]
  CAT (122912833): catalase [K03781; EC 1.11.1.6]
  PRKACB (122900129): cAMP-dependent protein kinase catalytic subunit beta isoform X1 [K04345; EC 2.7.11.11]
  PRKACA (122909651): cAMP-dependent protein kinase catalytic subunit alpha [K04345; EC 2.7.11.11]
  AKT1 (122894172): RAC-alpha serine/threonine-protein kinase [K04456; EC 2.7.11.1]
  AKT2 (122912036): RAC-beta serine/threonine-protein kinase isoform X1 [K04456; EC 2.7.11.1]
  AKT3 (122918524): RAC-gamma serine/threonine-protein kinase isoform X1 [K04456; EC 2.7.11.1]
  INS (122914590): insulin [K04526]
  INSR (122909778): insulin receptor isoform X1 [K04527; EC 2.7.10.1]
  SOD2 (122902858): superoxide dismutase [Mn], mitochondrial [K04564; EC 1.15.1.1]
  SOD1 (122908345): superoxide dismutase [Cu-Zn] [K04565; EC 1.15.1.1]
  RPS6KB1 (122906505): ribosomal protein S6 kinase beta-1 isoform X1 [K04688; EC 2.7.11.1]
  RPS6KB2 (122913186): ribosomal protein S6 kinase beta-2 isoform X1 [K04688; EC 2.7.11.1]
  IGF1R (122893272): insulin-like growth factor 1 receptor [K05087; EC 2.7.10.1]
  IGF1 (122891725): insulin-like growth factor I isoform X1 [K05459]
  HDAC1 (122899699): histone deacetylase 1 [K06067; EC 3.5.1.98]
  HDAC2 (122903407): histone deacetylase 2 isoform X1 [K06067; EC 3.5.1.98]
  122912289: histone deacetylase 1 [K06067; EC 3.5.1.98]
  IRS2 (122907240): insulin receptor substrate 2 [K07187]
  PRKAA1 (122894750): 5'-AMP-activated protein kinase catalytic subunit alpha-1 isoform X1 [K07198; EC 2.7.11.31]
  PRKAA2 (122900018): 5'-AMP-activated protein kinase catalytic subunit alpha-2 isoform X1 [K07198; EC 2.7.11.31]
  PRKAB2 (122900404): 5'-AMP-activated protein kinase subunit beta-2 isoform X1 [K07199]
  PRKAB1 (122903371): 5'-AMP-activated protein kinase subunit beta-1 [K07199]
  PRKAG1 (122891254): 5'-AMP-activated protein kinase subunit gamma-1 isoform X1 [K07200]
  PRKAG3 (122901740): 5'-AMP-activated protein kinase subunit gamma-3 [K07200]
  PRKAG2 (122905216): 5'-AMP-activated protein kinase subunit gamma-2 isoform X1 [K07200]
  FOXO1 (122907042): forkhead box protein O1 [K07201]
  MTOR (122899446): serine/threonine-protein kinase mTOR [K07203; EC 2.7.11.1]
  RPTOR (122905906): regulatory-associated protein of mTOR [K07204]
  KRAS (122892446): GTPase KRas isoform X1 [K07827]
  122899136: LOW QUALITY PROTEIN: GTPase NRas-like [K07828]
  NRAS (122900359): GTPase NRas [K07828]
  FOXA2 (122915652): hepatocyte nuclear factor 3-beta [K08035]
  ADCY1 (122904661): adenylate cyclase type 1 [K08041; EC 4.6.1.1]
  ADCY2 (122896073): adenylate cyclase type 2 [K08042; EC 4.6.1.1]
  ADCY3 (122915263): adenylate cyclase type 3 [K08043; EC 4.6.1.1]
  ADCY4 (122893638): adenylate cyclase type 4 [K08044; EC 4.6.1.1]
  ADCY5 (122908870): adenylate cyclase type 5 isoform X1 [K08045; EC 4.6.1.1]
  ADCY6 (122892410): adenylate cyclase type 6 [K08046; EC 4.6.1.1]
  ADCY7 (122911463): adenylate cyclase type 7 isoform X1 [K08047; EC 4.6.1.1]
  ADCY8 (122904294): adenylate cyclase type 8 [K08048; EC 4.6.1.1]
  ADCY9 (122895879): adenylate cyclase type 9 [K08049; EC 4.6.1.1]
  ATG5 (122904214): autophagy protein 5 isoform X1 [K08339]
  FOXO3 (122904039): forkhead box protein O3 [K09408]
  CRYAB (122912269): crystallin, alpha B [K09542]
  SIRT1 (122900725): NAD-dependent protein deacetylase sirtuin-1 isoform X1 [K11411; EC 2.3.1.286]
  IRS1 (122902369): insulin receptor substrate 1 [K16172]
  AKT1S1 (122911802): proline-rich AKT1 substrate 1 isoform X1 [K16184]
  122896052: insulin receptor substrate 3 [K17445]
  IRS4 (122897407): insulin receptor substrate 4 [K17446]
  EIF4EBP2 (122900757): eukaryotic translation initiation factor 4E-binding protein 2 [K18644]
